CDP-diacylglycerol biosynthesis in Advenella kashmirensis W13003

Class: Phospholipid metabolism. Proteins placed by automatic annotation (unreviewed entries).

Sub-pathway: CDP-diacylglycerol from sn-glycerol 3-phosphate
Step 2 of 3: 1-acylglycerol-3-phosphate O-acyltransferase (EC 2.3.1.51). Genes: W822_17155 (V8QPW1)
  a 1-acyl-sn-glycero-3-phosphate + an acyl-CoA = a 1,2-diacyl-sn-glycero-3-phosphate + CoA [RHEA:19709]
Step 3 of 3: phosphatidate cytidylyltransferase (EC 2.7.7.41). Genes: W822_14295 (V8QRI6)
  a 1,2-diacyl-sn-glycero-3-phosphate + CTP + H(+) = a CDP-1,2-diacyl-sn-glycerol + diphosphate [RHEA:16229]
